EMBL GEMs Pacificimonas flava JLT2012: Murein Recycling
Organism: Pacificimonas flava JLT2012
30 reactions and 19 genes.
The model file names no subsystems; reactions are grouped by the subsystem or pathway that their identifiers have in BiGG, VMH, KEGG or MetaCyc, so a group may be only a fragment of its pathway.

1. D-alanine-D-alanine dipeptidase, EC 3.4.13.22
   D-Alanyl-D-alanine + H2O => 2 D-Alanine  (cytosol)
   Genes: WP_088713286.1

2. L-alanyl-gamma-glutamate epimerase, EC 5.1.1.20
   L-alanine-D-glutamate <=> L-alanine-L-glutamate  (cytosol)
   Genes: WP_088712999.1

3. L-alanyl-gamma-L-glutamate peptidase, EC 3.4.13.18
   L-alanine-L-glutamate + H2O => L-Alanine + L-Glutamate  (cytosol)

4. Murein D,D-endopeptidase (murein4px4px4p) (periplasm)
   H2O + Three disacharide linked murein units (tetrapeptide crosslinked tetrapeptide (A2pm->D-ala) & tetrapeptide corsslinked tetrapeptide (A2pm->D-ala)) (middle of chain) => Three disacharide linked murein units (tetrapeptide crosslinked tetrapeptide (A2pm->D-ala), one uncrosslinked tetrapaptide) (middle of chain)  (periplasm)

5. Murein lytic transglycosylase (murein4px4p4p) (periplasm)
   Three disacharide linked murein units (tetrapeptide crosslinked tetrapeptide (A2pm->D-ala), one uncrosslinked tetrapaptide) (middle of chain) => N-Acetyl-D-glucosamine(anhydrous)N-Acetylmuramyl-tetrapeptide + Two disacharide linked murein units, tetrapeptide corsslinked tetrapeptide (A2pm->D-ala) (middle of chain)  (periplasm)
   Genes: WP_053059304.1 or WP_088711395.1 or WP_088712193.1 or WP_088712618.1 or WP_088712844.1 or WP_088712871.1

6. N-Acetyl-D-glucosamine(anhydrous)N-Acetylmuramyl-tetrapeptide amidase (periplasm)
   N-Acetyl-D-glucosamine(anhydrous)N-Acetylmuramyl-tetrapeptide + H2O => L-alanine-D-glutamate-meso-2,6-diaminoheptanedioate-D-alanine + N-Acetyl-D-glucosamine(anhydrous)N-Acetylmuramic acid  (periplasm)
   Genes: WP_088712394.1

7. Tetrapeptide (LalaDgluMdapDala) transport via ABC system (periplasm)
   ATP [cytosol] + H2O [cytosol] + L-alanine-D-glutamate-meso-2,6-diaminoheptanedioate-D-alanine [periplasm] => L-alanine-D-glutamate-meso-2,6-diaminoheptanedioate-D-alanine [cytosol] + ADP [cytosol] + H+ [cytosol] + Phosphate [cytosol]

8. Tetrapeptide L,D-carboxypeptidase
   L-alanine-D-glutamate-meso-2,6-diaminoheptanedioate-D-alanine + H2O => L-alanine-D-glutamate-meso-2,6-diaminoheptanedioate + D-Alanine  (cytosol)
   Genes: WP_088712279.1

9. UDP-N-acetylmuramate:L-alanyl-gamma-D-glutamyl-meso-diaminopimelate ligase
   L-alanine-D-glutamate-meso-2,6-diaminoheptanedioate + ATP + UDP-N-acetylmuramate => ADP + H+ + Phosphate + UDP-N-acetylmuramoyl-L-alanyl-D-gamma-glutamyl-meso-2,6-diaminopimelate  (cytosol)

10. GlcNAc-anhMurNAc transport in via proton symport (periplasm)
   N-Acetyl-D-glucosamine(anhydrous)N-Acetylmuramic acid [periplasm] + H+ [periplasm] => N-Acetyl-D-glucosamine(anhydrous)N-Acetylmuramic acid [cytosol] + H+ [cytosol]
   Genes: WP_088710910.1

11. N-Acetyl-D-glucosamine(anhydrous)N-Acetylmuramyl beta -1,4-N-acetylglucosaminidase
   N-Acetyl-D-glucosamine(anhydrous)N-Acetylmuramic acid + H2O => N-Acetyl-D-glucosamine + 1,6-anhydrous-N-Acetylmuramate  (cytosol)
   Genes: WP_088713759.1

12. N-acetylglucosamine kinase, EC 2.7.1.59
   N-Acetyl-D-glucosamine + ATP => N-Acetyl-D-glucosamine 6-phosphate + ADP + H+  (cytosol)

13. 1,6-anhydrous-N-Acetylmuramate kinase
   1,6-anhydrous-N-Acetylmuramate + ATP + H2O => N-acetylmuramate 6-phosphate + ADP + H+  (cytosol)
   Genes: WP_088712727.1

14. GlcNAc-anhMurNAc tetrapeptide transport in via proton symport (periplasm)
   N-Acetyl-D-glucosamine(anhydrous)N-Acetylmuramyl-tetrapeptide [periplasm] + H+ [periplasm] => N-Acetyl-D-glucosamine(anhydrous)N-Acetylmuramyl-tetrapeptide [cytosol] + H+ [cytosol]
   Genes: WP_088710910.1

15. N-Acetyl-D-glucosamine(anhydrous)N-Acetylmuramyl-tetrapeptide amidase
   N-Acetyl-D-glucosamine(anhydrous)N-Acetylmuramyl-tetrapeptide + H2O => L-alanine-D-glutamate-meso-2,6-diaminoheptanedioate-D-alanine + N-Acetyl-D-glucosamine(anhydrous)N-Acetylmuramic acid  (cytosol)
   Genes: WP_088710862.1

16. N-Acetyl-D-glucosamine(anhydrous)N-Acetylmuramyl-tetrapeptide L,D-carboxypeptidase
   N-Acetyl-D-glucosamine(anhydrous)N-Acetylmuramyl-tetrapeptide + H2O => D-Alanine + N-Acetyl-D-glucosamine(anhydrous)N-Acetylmuramyl-tripeptide  (cytosol)
   Genes: WP_088712279.1

17. N-Acetyl-D-glucosamine(anhydrous)N-Acetylmuramyl-tripeptide amidase
   N-Acetyl-D-glucosamine(anhydrous)N-Acetylmuramyl-tripeptide + H2O => L-alanine-D-glutamate-meso-2,6-diaminoheptanedioate + N-Acetyl-D-glucosamine(anhydrous)N-Acetylmuramic acid  (cytosol)
   Genes: WP_088710862.1

18. N-Acetyl-D-glucosamine(anhydrous)N-Acetylmuramyl-tripeptide beta -1,4-N-acetylglucosaminidase
   N-Acetyl-D-glucosamine(anhydrous)N-Acetylmuramyl-tripeptide + H2O => N-Acetyl-D-glucosamine + 1,6-anhydrous-N-Acetylmuramyl-tripeptide  (cytosol)
   Genes: WP_088713759.1

19. Anhydrous-N-Acetylmuramyl-tripeptide amidase
   1,6-anhydrous-N-Acetylmuramyl-tripeptide + H2O => L-alanine-D-glutamate-meso-2,6-diaminoheptanedioate + 1,6-anhydrous-N-Acetylmuramate  (cytosol)
   Genes: WP_088710862.1

20. N-Acetyl-D-glucosamine(anhydrous)N-Acetylmuramyl-tetrapeptide beta -1,4-N-acetylglucosaminidase
   N-Acetyl-D-glucosamine(anhydrous)N-Acetylmuramyl-tetrapeptide + H2O => N-Acetyl-D-glucosamine + 1,6-anhydrous-N-Acetylmuramyl-tetrapeptide  (cytosol)
   Genes: WP_088713759.1

21. Anhydrous-N-Acetylmuramyl-tetrapeptide amidase
   1,6-anhydrous-N-Acetylmuramyl-tetrapeptide + H2O => L-alanine-D-glutamate-meso-2,6-diaminoheptanedioate-D-alanine + 1,6-anhydrous-N-Acetylmuramate  (cytosol)
   Genes: WP_088710862.1

22. Anhydrous-N-Acetylmuramyl-tetrapeptide L,D-carboxypeptidase
   1,6-anhydrous-N-Acetylmuramyl-tetrapeptide + H2O => D-Alanine + 1,6-anhydrous-N-Acetylmuramyl-tripeptide  (cytosol)
   Genes: WP_088712279.1

23. Murein D,D-endopeptidase (murein4px4p) (periplasm)
   H2O + Two disacharide linked murein units, tetrapeptide corsslinked tetrapeptide (A2pm->D-ala) (middle of chain) => Two linked disacharide tetrapeptide murein units (uncrosslinked, middle of chain)  (periplasm)

24. Murein lytic transglycosylase (murein4p4p) (periplasm)
   Two linked disacharide tetrapeptide murein units (uncrosslinked, middle of chain) => 2 N-Acetyl-D-glucosamine(anhydrous)N-Acetylmuramyl-tetrapeptide  (periplasm)
   Genes: WP_053059304.1 or WP_088711395.1 or WP_088712193.1 or WP_088712618.1 or WP_088712844.1 or WP_088712871.1

25. Murein L,D-endopeptidase (murein5px3p) (periplasm)
   H2O + Two disacharide linked murein units, pentapeptide corsslinked tripeptide (A2pm->A2pm) (middle of chain) => Two linked disacharide pentapeptide and tripeptide murein units (uncrosslinked, middle of chain)  (periplasm)
   Genes: WP_088710869.1 or WP_088711203.1 or WP_088711676.1 or WP_088713372.1 or WP_088713626.1

26. Murein lytic transglycosylase (murein4p3p) (periplasm)
   Two linked disacharide tetrapeptide and tripeptide murein units (uncrosslinked, middle of chain) => N-Acetyl-D-glucosamine(anhydrous)N-Acetylmuramyl-tripeptide + N-Acetyl-D-glucosamine(anhydrous)N-Acetylmuramyl-tetrapeptide  (periplasm)
   Genes: WP_053059304.1 or WP_088711395.1 or WP_088712193.1 or WP_088712618.1 or WP_088712844.1 or WP_088712871.1

27. N-Acetyl-D-glucosamine(anhydrous)N-Acetylmuramyl-tripeptide amidase (periplasm)
   N-Acetyl-D-glucosamine(anhydrous)N-Acetylmuramyl-tripeptide + H2O => L-alanine-D-glutamate-meso-2,6-diaminoheptanedioate + N-Acetyl-D-glucosamine(anhydrous)N-Acetylmuramic acid  (periplasm)
   Genes: WP_088712394.1

28. Tripeptide (LalaDgluMdap) transport via ABC system (periplasm)
   ATP [cytosol] + H2O [cytosol] + L-alanine-D-glutamate-meso-2,6-diaminoheptanedioate [periplasm] => L-alanine-D-glutamate-meso-2,6-diaminoheptanedioate [cytosol] + ADP [cytosol] + H+ [cytosol] + Phosphate [cytosol]

29. GlcNAc-anhMurNAc tripeptide transport in via proton symport (periplasm)
   N-Acetyl-D-glucosamine(anhydrous)N-Acetylmuramyl-tripeptide [periplasm] + H+ [periplasm] => N-Acetyl-D-glucosamine(anhydrous)N-Acetylmuramyl-tripeptide [cytosol] + H+ [cytosol]
   Genes: WP_088710910.1

30. Murein lytic transglycosylase (murein3p3p) (periplasm)
   Two linked disacharide tripeptide murein units (uncrosslinked, middle of chain) => 2 N-Acetyl-D-glucosamine(anhydrous)N-Acetylmuramyl-tripeptide  (periplasm)
   Genes: WP_053059304.1 or WP_088711395.1 or WP_088712193.1 or WP_088712618.1 or WP_088712844.1 or WP_088712871.1

Genes: WP_088712279.1, WP_088710862.1, WP_088712394.1, WP_088713759.1, WP_088710910.1, WP_088713286.1, WP_088712999.1, WP_088712727.1, WP_088710869.1, WP_088711203.1, WP_088711676.1, WP_088713372.1, WP_088713626.1, WP_053059304.1, WP_088711395.1, WP_088712193.1, WP_088712618.1, WP_088712844.1, WP_088712871.1